Spermidine biosynthesis in Brenneria roseae subsp. americana

Class: Amine and polyamine biosynthesis. Proteins placed by automatic annotation (unreviewed entries).

Sub-pathway: spermidine from putrescine
Step 1 of 1: spermidine synthase (EC 2.5.1.16). Genes: speE (B4923_18595, A0A2U1TKM6)
  S-adenosyl 3-(methylsulfanyl)propylamine + putrescine = S-methyl-5'-thioadenosine + spermidine + H(+) [RHEA:12721]
